Glyoxylate and dicarboxylate metabolism in unclassified Muribaculaceae (metagenomic species pangenome msp_0888)
Subsystem of Gut microbiome atlas model msp_0888, a genome-scale metabolic model of unclassified Muribaculaceae (metagenomic species pangenome msp_0888). It holds 9 reactions.
The model file names no subsystems; reactions are grouped by the subsystem or pathway that their identifiers have in BiGG, VMH, KEGG or MetaCyc, so a group may be only a fragment of its pathway.

- NAD + Formate -> NADH + CO2 in the cytosol. Formate:NAD+ oxidoreductase (EC 1.2.1.2), no gene assigned.
- NAD + Glycine + Tetrahydrofolate <-> NADH + CO2 + NH3 + 5-10-Methylenetetrahydrofolate in the cytosol. glycine synthase (EC 2.1.2.10), no gene assigned.
- H2O + NAD + Glycolaldehyde -> NADH + 2 H+ + Glycolate in the cytosol. glycolaldehyde:NAD+ oxidoreductase (EC 1.2.1.21), no gene assigned.
- O2 + Glycolate -> H2O2 + Glyoxalate in the cytosol. (S)-2-Hydroxy-acid:oxygen 2-oxidoreductase (EC 1.1.3.15), no gene assigned.
- NADPH + Glyoxalate + H+ -> NADP + Glycolate in the cytosol. Glycolate:NADP+ oxidoreductase (EC 1.1.1.79, 1.1.1.26), no gene assigned.
- NADH + Glyoxalate + H+ -> NAD + Glycolate in the cytosol. Glycolate:NAD+ oxidoreductase (EC 1.1.1.26, 1.1.1.29), no gene assigned.
- H2O + 2-Phosphoglycolate -> Phosphate + H+ + Glycolate in the cytosol. 2-Phosphoglycolate phosphohydrolase (EC 3.1.3.18), no gene assigned.
- NADH + H+ + Tartronate semialdehyde -> NAD + Glycerate in the cytosol. (R)-Glycerate:NAD+ oxidoreductase (EC 1.1.1.60), no gene assigned.
- NADPH + H+ + Tartronate semialdehyde -> NADP + Glycerate in the cytosol. (R)-Glycerate:NADP+ oxidoreductase (EC 1.1.1.60), no gene assigned.